Interferon type I signaling
Organism: Canis familiaris. WikiPathways WP585.
This pathway was inferred from Homo sapiens pathway WP585.gpml (WP585_r137059) with a 95.0% conversion rate.
Classified as: Jak-Stat signaling pathway; immune response pathway

The type I IFNs (IFNα family, IFNβ, IFNω, IFNε and IFNκ) all bind to and signal via the type I IFN receptor complex. The type I receptor consists of two main IFNAR1, IFNAR2c receptor chains and other accessory proteins. The pathway above  (WP585) describes the Type I Interferon signaling pathways and shows both classical IFN signaling via the JAK-STAT pathway (dark lines) and other non-canonical IFN signaling pathways.


Proteins on this pathway have targeted assays available via the CPTAC Assay Portal.

How the pathway is wired (the order is not curated; it follows the arrows of the diagram):
1. IFNAR2 binds IFNAR1
2. IFNAR1 -> 3xIFNAR2:JAK1:IFNAR1:TYK2 complex (dashed line)
3. IFNAR1 binds GAB2 {P}
4. 3xIFNAR2:JAK1:IFNAR1:TYK2 complex -> ZAP70
5. 3xIFNAR2:JAK1:IFNAR1:TYK2 complex binds STAT3
6. 3xIFNAR2:JAK1:IFNAR1:TYK2 complex -> STAT1
7. 3xIFNAR2:JAK1:IFNAR1:TYK2 complex -> REL (dashed line)
8. ZAP70 binds CRKL
9. CRKL -> STAT5A {P}
10. STAT3 binds STAT3
11. STAT1 binds STAT3
12. STAT1 binds GAS
13. REL binds NFkB
14. LCK binds ZAP70
15. PRMT1 binds IFNAR1
16. SOCS1 -| TYK2
17. TYK2 -> IFNAR1
18. TYK2 -> STAT5A {P}
19. TYK2 -> VAV1 {P}
20. TYK2 -> CBL {P}
21. TYK2 -> STAT2 {P}:IRF9:STAT1 {P} complex
22. TYK2 -> STAT1 {P}
23. TYK2 binds STAT4
24. VAV1 {P} -> RAC1
25. RAC1 modifies RAC1
26. RAC1 -> MAP3K1 {P}
27. MAP3K1 {P} -> MAP2K6 {P}
28. MAP3K1 {P} -> MAP2K3 {P}
29. MAP2K6 {P} -> MAPK14 {P}
30. MAPK14 {P} -> RPS6KA5 {P}
31. MAPK14 {P} -> RPS6KA4 {P}
32. RPS6KA5 {P} -> CREB1 {P}
33. CREB1 {P} binds CREB
34. RPS6KA4 {P} -> CREB1 {P}
35. MAP2K3 {P} -> MAPK14 {P}
36. CBL {P} binds FYN {P}
37. CBL {P} binds CRKL {P}
38. CRKL {P} binds RAPGEF1
39. RAPGEF1 -> RAP1A
40. STAT1 {P} binds STAT1 {P}
41. STAT1 {P} binds GAS
42. STAT4 binds STAT4
43. SOCS3 -| 3xIFNAR2:JAK1:IFNAR1:TYK2 complex
44. PTPN11 -| JAK1
45. PTPN11 -| STAT2 {P}:IRF9:STAT1 {P} complex
46. JAK1 binds IFNAR2
47. JAK1 -> (IRS1, IRS2 {P})
48. IFNAR2 -> STAT2 (dashed line)
49. (IRS1, IRS2 {P}) binds PIK3R1
50. PIK3R1 -> PIK3R2 {P}
51. PIK3R1 -> PIK3CD
52. PIK3R2 {P} -> PIK3CD
53. PI3K complex (PIK3CD:PIK3R1:PIK3R2 {P} complex) -> MTOR
54. MTOR -> mTORC1 (RPTOR:MLST8:MTOR complex)
55. mTORC1 (RPTOR:MLST8:MTOR complex) -> RPS6KB1 {P}
56. mTORC1 (RPTOR:MLST8:MTOR complex) -| EIF4EBP1 {P}
57. RPS6KB1 {P} stimulates EIF4B
58. RPS6KB1 {P} -| PDCD4
59. RPS6KB1 {P} -> RPS6 {P}
60. EIF4B -> EIF4A1
61. EIF4A1 -> TRANSLATION INITIATION
62. PDCD4 -| EIF4A1
63. RPS6 {P} -> TRANSLATION INITIATION
64. EIF4EBP1 {P} -| EIF4E (LOC119866572)
65. EIF4E (LOC119866572) -> TRANSLATION INITIATION
66. GTP binds RAC1
67. GDP binds RAC1
68. STAT1 {P} binds STAT2 {P}
69. STAT2 {P} binds IRF9
70. IRF9 binds GAS
71. IRF9 binds ISRE
72. 2xSTAT3 complex binds GAS
73. PIAS3 -| Gamma activated sequence
74. PIAS1 -| GAS
75. PIAS1 -| ISRE

Also drawn, without a connecting line: PTPRC; STAT1; STAT3; MAPKAP1; PTPN6; RACK1; CRK {P}

Members (54): GAB2, CRK, CBL, RAPGEF1, RPS6KB1, PTPN6, IFNAR2, JAK1, MAPKAP1, CRKL, LOC119866572, PIAS1, EIF4EBP1, RPTOR, PDCD4, STAT3, IRS1, SOCS1, SOCS3, FYN, IFNAR1, STAT1, STAT2, EIF4B, PIK3CD, RAC1, PTPN11, MAP2K3, STAT4, ZAP70, PTPRC, IRF9, PIAS3, RPS6KA4, TYK2, MTOR, MLST8, EIF4A1, LCK, REL, CREB1, STAT5A, PRMT1, MAP2K6, RAP1A, IRS2, RPS6KA5, PIK3R1, VAV1, RPS6, MAP3K1, RACK1, MAPK14, PIK3R2

Compounds: GTP, GDP

Diagram labels: Type I IFNs; Type I IFN receptor complex; Trans-signaling; Negative regulators of IFN signaling; ISGF3 complex; Interferon stimulated response element; Negative regulators of IFN transcription
Notes on components:
- IFNAR1: INTERFERON RECEPTOR
- IFNAR2: INTERFERON RECEPTOR
Literature for components:
- GAB2 {P}: PMID 17604604
- CRK {P}: PMID 10428508
- CBL {P}: PMID 8780698
- IFNAR2: PMID 7665574
- JAK1: PMID 8232552, 9305869
- CRKL {P}: PMID 9374471
- PIAS1: PMID 9724754
- IRS1: PMID 7608146
- SOCS1: PMID 9857039
- FYN {P}: PMID 9196040
- IFNAR1: PMID 2153461
- PTPN11: PMID 10022928, 8524272
- STAT4: PMID 10644731
- TYK2: PMID 8628273
- IRS2 {P}: PMID 8550573
- IFNAR2: PMID 9295335, 1468582, 24696235
- IFNAR2: PMID 8181059, 8496154, 7665574
References:
- Platanias LC et al. (1996) The type I interferon receptor mediates tyrosine phosphorylation of insulin receptor substrate 2. J Biol Chem. PMID 8550573
- Song MM et al. (1998) The suppressor of cytokine signaling (SOCS) 1 and SOCS3 but not SOCS2 proteins inhibit interferon-mediated antiviral and antiproliferative activities. J Biol Chem. PMID 9857039
- Yan H et al. (1996) Molecular characterization of an alpha interferon receptor 1 subunit (IFNaR1) domain required for TYK2 binding and signal transduction. Mol Cell Biol. PMID 8628273
- Ahmad S et al. (1997) The type I interferon receptor mediates tyrosine phosphorylation of the CrkL adaptor protein. J Biol Chem. PMID 9374471
- Uddin S et al. (1995) Interferon-alpha engages the insulin receptor substrate-1 to associate with the phosphatidylinositol 3'-kinase. J Biol Chem. PMID 7608146
- Fu XY (1992) A transcription factor with SH2 and SH3 domains is directly activated by an interferon alpha-induced cytoplasmic protein tyrosine kinase(s). Cell. PMID 1638633
- Platanias LC et al. (1999) CrkL and CrkII participate in the generation of the growth inhibitory effects of interferons on primary hematopoietic progenitors. Exp Hematol. PMID 10428508
- Liu X et al. (2011) MicroRNA-499-5p promotes cellular invasion and tumor metastasis in colorectal cancer by targeting FOXO4 and PDCD4. Carcinogenesis. PMID 21934092
- Schindler C et al. (1992) Interferon-dependent tyrosine phosphorylation of a latent cytoplasmic transcription factor. Science. PMID 1496401
- Uddin S et al. (1996) Interaction of the c-cbl proto-oncogene product with the Tyk-2 protein tyrosine kinase. Biochem Biophys Res Commun. PMID 8780698
- You M et al. (1999) Shp-2 tyrosine phosphatase functions as a negative regulator of the interferon-stimulated Jak/STAT pathway. Mol Cell Biol. PMID 10022928
- Uddin S et al. (1997) The IRS-pathway operates distinctively from the Stat-pathway in hematopoietic cells and transduces common and distinct signals during engagement of the insulin or interferon-alpha receptors. Blood. PMID 9326223
- Gutch MJ et al. (1992) Tyrosine phosphorylation is required for activation of an alpha interferon-stimulated transcription factor. Proc Natl Acad Sci U S A. PMID 1280824
- Burfoot MS et al. (1997) Janus kinase-dependent activation of insulin receptor substrate 1 in response to interleukin-4, oncostatin M, and the interferons. J Biol Chem. PMID 9305869
- Beadling C et al. (1994) Activation of JAK kinases and STAT proteins by interleukin-2 and interferon alpha, but not the T cell antigen receptor, in human T lymphocytes. EMBO J. PMID 7988557
- David M et al. (1995) Differential regulation of the alpha/beta interferon-stimulated Jak/Stat pathway by the SH2 domain-containing tyrosine phosphatase SHPTP1. Mol Cell Biol. PMID 8524272
- Novick D et al. (1994) The human interferon alpha/beta receptor: characterization and molecular cloning. Cell. PMID 8181059
- Fish EN et al. (1999) Activation of a CrkL-stat5 signaling complex by type I interferons. J Biol Chem. PMID 9872990
- Samarajiwa SA et al. (2014) Soluble IFN receptor potentiates in vivo type I IFN signaling and exacerbates TLR4-mediated septic shock. J Immunol. PMID 24696235
- Domanski P et al. (1995) Cloning and expression of a long form of the beta subunit of the interferon alpha beta receptor that is required for signaling. J Biol Chem. PMID 7665574
- Colamonici OR et al. (1993) Identification of a novel subunit of the type I interferon receptor localized to human chromosome 21. J Biol Chem. PMID 8496154
- Baychelier F et al. (2007) Involvement of the Gab2 scaffolding adapter in type I interferon signalling. Cell Signal. PMID 17604604
- Novick D et al. (1992) Soluble interferon-alpha receptor molecules are present in body fluids. FEBS Lett. PMID 1468582
- Asangani IA et al. (2008) MicroRNA-21 (miR-21) post-transcriptionally downregulates tumor suppressor Pdcd4 and stimulates invasion, intravasation and metastasis in colorectal cancer. Oncogene. PMID 17968323
- Liu B et al. (1998) Inhibition of Stat1-mediated gene activation by PIAS1. Proc Natl Acad Sci U S A. PMID 9724754
- Uzé G et al. (1990) Genetic transfer of a functional human interferon alpha receptor into mouse cells: cloning and expression of its cDNA. Cell. PMID 2153461
- Uddin S et al. (1999) Activation of the p38 mitogen-activated protein kinase by type I interferons. J Biol Chem. PMID 10514501
- Darnell JE Jr (1997) STATs and gene regulation. Science. PMID 9287210
- Farrar JD et al. (2000) Recruitment of Stat4 to the human interferon-alpha/beta receptor requires activated Stat2. J Biol Chem. PMID 10644731
- Owczarek CM et al. (1997) Cloning and characterization of soluble and transmembrane isoforms of a novel component of the murine type I interferon receptor, IFNAR 2. J Biol Chem. PMID 9295335
- Uddin S et al. (1997) Interaction of p59fyn with interferon-activated Jak kinases. Biochem Biophys Res Commun. PMID 9196040
- Müller M et al. (1993) The protein tyrosine kinase JAK1 complements defects in interferon-alpha/beta and -gamma signal transduction. Nature. PMID 8232552